# Methanimicrococcus sp. Es2

Carbohydrate-active enzymes of this genome, by CAZy family (locus or protein name [GenBank protein]).
Taxonomy ID: 3028294
Lineage: cellular organisms; Archaea; Euryarchaeota; Stenosarchaea group; Methanomicrobia; Methanosarcinales; Methanosarcinaceae; Methanimicrococcus
GlycosylTransferases (GT) in 3 proteins

GT2 (2): MmiEs2_01450 [WNY27966.1]; MmiEs2_14870 [WNY29262.1]
GT66 (1): MmiEs2_12260 [WNY29012.1]